MapMan bin: Vesicle trafficking > post-Golgi trafficking > vesicle tethering > RAB5-RAB7-dependent pathway > MON1-CCZ1 RAB7 nucleotide exchange factor complex
Species: Utricularia gibba
Database: MapMan bin assignment (PLAZA 5.0)
Identifier: 22.3.4.5.5
Parent bin: Vesicle trafficking > post-Golgi trafficking > vesicle tethering > RAB5-RAB7-dependent pathway
Child terms with annotated genes: Vesicle trafficking > post-Golgi trafficking > vesicle tethering > RAB5-RAB7-dependent pathway > MON1-CCZ1 RAB7 nucleotide exchange factor complex > component MON1/SAND (1); Vesicle trafficking > post-Golgi trafficking > vesicle tethering > RAB5-RAB7-dependent pathway > MON1-CCZ1 RAB7 nucleotide exchange factor complex > component CCZ1 (1)

Vesicle trafficking > post-Golgi trafficking > vesicle tethering > RAB5-RAB7-dependent pathway > MON1-CCZ1 RAB7 nucleotide exchange factor complex > component MON1/SAND (1):
- unitig_899.g14918

Vesicle trafficking > post-Golgi trafficking > vesicle tethering > RAB5-RAB7-dependent pathway > MON1-CCZ1 RAB7 nucleotide exchange factor complex > component CCZ1 (1):
unitig_21.g20969
